# Phytohormone action > ethylene > perception and signal transduction > receptor regulatory factor (TRP1)

Organism: Allium sativum
Source: MapMan bin assignment (PLAZA 5.0)

Genes assigned to this bin (3):
- Asa6G01589
- Asa1G04561
- Asa6G01590

Identifier: 11.5.2.3
Parent bin: Phytohormone action > ethylene > perception and signal transduction
